Vesicle trafficking > exocytic trafficking
Micromonas commoda, MapMan bin assignment (PLAZA 5.0)

Identifier: 22.5
Parent bin: Vesicle trafficking
Child terms with annotated genes: Vesicle trafficking > exocytic trafficking > Exocyst complex (2); Vesicle trafficking > exocytic trafficking > exocytosis regulation (3); Vesicle trafficking > exocytic trafficking > secretory vesicle trafficking (3)

Vesicle trafficking > exocytic trafficking > Exocyst complex (2):
MCO10G270 MCO11G044

Vesicle trafficking > exocytic trafficking > exocytosis regulation (3):
- MCO05G532
- MCO09G435
- MCO16G087

Vesicle trafficking > exocytic trafficking > secretory vesicle trafficking (3):
MCO01G262 MCO08G141 MCO09G665
